Peptidyl-diphthamide biosynthesis in Capronia coronata CBS 617.96

Class: Protein modification. Proteins placed by automatic annotation (unreviewed entries).

Member: 2-(3-amino-3-carboxypropyl)histidine synthase (EC 2.5.1.108). Genes: A1O1_08838 (W9XE29)
  L-histidyl-[translation elongation factor 2] + S-adenosyl-L-methionine = 2-[(3S)-amino-3-carboxypropyl]-L-histidyl-[translation elongation factor 2] + S-methyl-5'-thioadenosine + H(+) [RHEA:36783]
Member: diphthine methyl ester synthase (EC 2.1.1.314). Genes: A1O1_04764 (W9Y4X4)
  2-[(3S)-amino-3-carboxypropyl]-L-histidyl-[translation elongation factor 2] + 4 S-adenosyl-L-methionine = diphthine methyl ester-[translation elongation factor 2] + 4 S-adenosyl-L-homocysteine + 3 H(+) [RHEA:42652]
Member. Genes: A1O1_05464 (W9Z1Z8)
  [3Fe-4S](1+)-[protein] + Fe(2+)-[Dph3] = [3Fe-4S](0)-[protein] + Fe(3+)-[Dph3] [RHEA:71235]
  2 [3Fe-4S](0)-[protein] + 2 Fe(2+)-[Dph3] + NADH = 2 [4Fe-4S](1+)-[protein] + 2 [Dph3] + NAD(+) + H(+) [RHEA:71239]
Other members. Genes: A1O1_01218 (W9YT57), A1O1_01201 (W9Z294)
